Glycoside Hydrolase family GH13_43
==================================

CAZy family.
Mechanism: Retaining a
Clan: GH-H
3D Structure Status: ( β / α ) 8 barrel
Catalytic Nucleophile/Base: Asp (experimental)
Catalytic Proton Donor: Glu (experimental)
Note: New: many members have been assigned to subfamilies as described by Stam et al. (2006) Protein Eng Des Sel. 19, 555-562 (PMID: 17085431)

Activities (name, then the residues and bonds around the reacting bond, then the reactant):
EC 3.2.1.1: amylose endo-a-1,4-glucosidase aDGlcp 1,4 aDGlcp 1,4 aDGlcp 1,4 aDGlcp H2O
EC 3.2.1.116: amylose exo-a-1,4-glucotriosidase [(aDGlcp-1,4)aDGlcp 1,4 aDGlcp 1,4 aDGlcp 1,4 aDGlcp H2O
Characterized enzymes:
α-amylase (AmyH), EC 3.2.1.1 - Haloarcula hispanica DSM 4426; GenBank CAI64586.1; UniProt Q4A3E0
maltotriose-forming α-amylase, EC 3.2.1.1, 3.2.1.116 - Natronococcus sp. Ah-36; GenBank BAA05516.1; UniProt Q60224